Target: Cdc26
Organism: Mus musculus (translated from human by orthology)
Identifier: Q99JP4
Protein name: Anaphase-promoting complex subunit CDC26

Regulation collected from pathway and interaction resources:
1. Cdc16 (Cell division cycle protein 16 homolog) activates Cdc26 [DIP, HINT, HuRI, IntAct, Lit-BM-17, Wang; PMID 19668213, 25723520, 26083744, 26496610, 27120157, 27259151, 27509861, 27522463, 31455778, 32307883, 33789095, 33961781, 35271311, 37735619, 21988832, 25416956, 31515488, 32296183, 20360068]
2. Anapc1 (Anaphase-promoting complex subunit 1) activates Cdc26 [HINT, Wang; PMID 26083744, 27120157, 27509861, 31455778, 32307883, 33789095, 33961781, 35271311]
3. Cdk1 (Cyclin-dependent kinase 1) activates Cdc26 [ACSN, Wang; PMID 12124778, 15279786, 15917306, 17303408, 17660363, 18590585, 19652693, 7575488]
4. Fbxo5 (F-box only protein 5) inhibits Cdc26 [ACSN, HINT; PMID 15279786, 17303408, 17660363, 18590585, 7575488, 33961781, 35271311]
5. Cdc14a (Dual specificity protein phosphatase CDC14A) inhibits Cdc26 [ACSN, Wang; PMID 15279786, 17303408, 17660363, 18590585, 20144767, 7575488]
6. Anapc2 (Anaphase-promoting complex subunit 2) activates Cdc26 [HINT, HPRD, Wang; PMID 26083744, 33961781, 35271311, 10922056]
7. Plk1 (Serine/threonine-protein kinase PLK1) activates Cdc26 [ACSN, Wang; PMID 18931676, 19270156, 19622404, 19686080]
8. Anapc10 (Anaphase-promoting complex subunit 10) activates Cdc26 [HINT, Wang; PMID 27509861, 33961781, 35271311]
9. Anapc4 (Anaphase-promoting complex subunit 4) activates Cdc26 [HINT, Wang; PMID 26083744, 33961781, 35271311]
10. Cdc23 activates Cdc26 [HINT, Wang; PMID 26496610, 33961781, 35271311]
11. Cdc27 (Cell division cycle protein 27 homolog) activates Cdc26 [HINT, HPRD, Wang; PMID 33961781, 35271311, 10922056]
12. Anapc13 (Anaphase-promoting complex subunit 13) activates Cdc26 [HINT, Wang; PMID 33961781, 35271311]
13. Anapc5 (Anaphase-promoting complex subunit 5) activates Cdc26 [HINT, Wang; PMID 33961781, 35271311]
14. Anapc7 (Anaphase-promoting complex subunit 7) activates Cdc26 [HINT, Wang; PMID 33961781, 35271311]
15. Cdc20 (Cell division cycle protein 20 homolog) activates Cdc26 [HINT, Wang; PMID 31455778, 35271311]
16. Fzr1 (Fizzy-related protein homolog) activates Cdc26 [HINT, Wang; PMID 12956947, 33961781]
17. Atm (Serine-protein kinase ATM) acts on Cdc26 [SPIKE; PMID 17525332]
18. Lats1 (Serine/threonine-protein kinase LATS1) activates Cdc26 [PhosphoSite, REACH, RLIMS-P, SIGNOR, Sparser, iPTMnet; PMID 25723520]
19. Lats2 activates Cdc26 [PhosphoSite, SIGNOR, iPTMnet; PMID 25723520]
20. Lats2 (Serine/threonine-protein kinase LATS2) activates Cdc26 [PhosphoSite, SIGNOR, iPTMnet; PMID 25723520]
21. Signalling regulators without a cited paper, each activates Cdc26: Adrm1, Adrm1b, Anapc11, Ccnb1, Cdc14b, Chp1, Chp2, Ide, Pomp, Ppp3ca, Ppp3cb, Ppp3cc, Ppp3r1, Ppp3r2, Psma1, Psma2, Psma3, Psma4, Psma5, Psma7, Psma8, Psmb1, Psmb10, Psmb11, Psmb2, Psmb3, Psmb4, Psmb5, Psmb6, Psmb7, Psmb8, Psmb9, Psmc1, Psmc2, Psmc3, Psmc4, Psmc5, Psmc6, Psmd1, Psmd10, Psmd11, Psmd12, Psmd13, Psmd14, Psmd2, Psmd3, Psmd4, Psmd5, Psmd6, Psmd7, Psmd8, Psmd9, Psme1, Psme2, Psme3, Psme4, Psmf1, Rad23b, Sem1, Slc10a2, Ube3a, Ube3c, Ubqln1, Ubr1, Ubxn1, Uchl5 [Wang]
22. Signalling regulators without a cited paper, each inhibits Cdc26: Bub1b, Bub3, Ccne1, Ccne2, Cdk2, Mad2l1, Mad2l2 [Wang]
23. Phosphorylation at Thr7 by Lats1 [PhosphoSite, REACH, RLIMS-P, Sparser; PMID 25723520]; Lats2 [PhosphoSite]; Lats2 [PhosphoSite]